Siroheme biosynthesis in Natrinema ejinorense

Class: Porphyrin-containing compound metabolism. Proteins placed by automatic annotation (unreviewed entries).

Sub-pathway: sirohydrochlorin from precorrin-2
Step 1 of 1: precorrin-2 dehydrogenase (EC 1.3.1.76). Genes: CP557_18680 (A0A2A5QZX4)
  precorrin-2 + NAD(+) = sirohydrochlorin + NADH + 2 H(+) [RHEA:15613]
